Reactions with no subsystem in Photobacterium phosphoreum (part 2 of 2)
Subsystem of Photobacterium_phosphoreum_MAG_01__testmultiplegenomes_RAST_fbamodel_SEED_model (TheMEMOLab/SalmonMicrobialGenomeAtlas_SMGA), a genome-scale metabolic model of Photobacterium phosphoreum. It holds 245 reactions and 122 genes.

120. fatty-acid--CoA ligase (octadecenoate) (rxn09448_c0)
   ATP + CoA + octadecenoate => PPi + AMP + Octadecenoyl-CoA  (cytosol_0)
   Genes: Photobacterium_phosphoreum_MAG_01__testmultiplegenomes.RAST.CDS.1089

121. 3-hydroxy-myristoyl-ACP synthesis (rxn10100_c0)
   NADPH + Dodecanoyl-ACP + Malonyl-acyl-carrierprotein- => CO2 + HMA + ACP + NADP  (cytosol_0)
   Genes: unknown gene

122. isohexadecanoyl-phosphatidate cytidylyltransferase (rxn10225_c0), EC 2.7.7.41
   CTP + 1,2-diisohexadecanoyl-sn-glycerol 3-phosphate => PPi + H+ + CDP-1,2-diisohexadecanoylglycerol  (cytosol_0)
   Genes: Photobacterium_phosphoreum_MAG_01__testmultiplegenomes.RAST.CDS.523

123. isohexadecanoyl-CDPdiacylglycerol-serine O-phosphatidyltransferase (rxn10231_c0), EC 2.7.8.8
   L-Serine + CDP-1,2-diisohexadecanoylglycerol => CMP + 2 H+ + Diisohexadecanoylphosphatidylserine  (cytosol_0)
   Genes: Photobacterium_phosphoreum_MAG_01__testmultiplegenomes.RAST.CDS.471

124. isohexadecanoyl-phosphatidylserine decarboxylase (rxn10237_c0), EC 4.1.1.65
   2 H+ + Diisohexadecanoylphosphatidylserine => CO2 + Diisohexadecanoylphosphatidylethanolamine  (cytosol_0)
   Genes: Photobacterium_phosphoreum_MAG_01__testmultiplegenomes.RAST.CDS.386

125. P1 P5 bis5 adenosylpentaphosphate nucleotidohydrolase ATP forming (rxn08137_c0), EC 3.6.1.61
   H2O + Bis(5'-adenosyl) pentaphosphate <=> ATP + ADP  (cytosol_0)
   Genes: Photobacterium_phosphoreum_MAG_01__testmultiplegenomes.RAST.CDS.1110

126. CDP-diacylglycerol synthetase (n-C14:1) (rxn08308_c0), EC 2.7.7.41
   CTP + 1,2-ditetradec-7-enoyl-sn-glycerol 3-phosphate => PPi + H+ + CDP-1,2-ditetradec-7-enoylglycerol  (cytosol_0)
   Genes: Photobacterium_phosphoreum_MAG_01__testmultiplegenomes.RAST.CDS.523

127. Phosphatidylserine syntase (n-C14:1) (rxn09207_c0), EC 2.7.8.8
   L-Serine + CDP-1,2-ditetradec-7-enoylglycerol => CMP + 2 H+ + phosphatidylserine ditetradec-7-enoyl  (cytosol_0)
   Genes: Photobacterium_phosphoreum_MAG_01__testmultiplegenomes.RAST.CDS.471

128. Phosphatidylserine decarboxylase (n-C14:1) (rxn09199_c0), EC 4.1.1.65
   2 H+ + phosphatidylserine ditetradec-7-enoyl => CO2 + phosphatidylethanolamine ditetradec-7-enoyl  (cytosol_0)
   Genes: Photobacterium_phosphoreum_MAG_01__testmultiplegenomes.RAST.CDS.386

129. 5-methyl-3-hydroxy-hexanoyl-ACP hydro-lyase (rxn05386_c0), EC 4.2.1.0
   5-methyl-3-hydroxy-hexanoyl-ACP <=> H2O + 5-methyl-trans-hex-2-enoyl-ACP  (cytosol_0)
   Genes: Photobacterium_phosphoreum_MAG_01__testmultiplegenomes.RAST.CDS.529

130. 7-methyl-3-hydroxy-octanoyl-ACP hydro-lyase (rxn05390_c0), EC 4.2.1.0
   7-methyl-3-hydroxy-octanoyl-ACP <=> H2O + 7-methyl-trans-oct-2-enoyl-ACP  (cytosol_0)
   Genes: Photobacterium_phosphoreum_MAG_01__testmultiplegenomes.RAST.CDS.529

131. UTP pyruvate 2 O phosphotransferase (rxn00460_c0), EC 2.7.1.40
   Pyruvate + UTP => UDP + Phosphoenolpyruvate + H+  (cytosol_0)
   Genes: Photobacterium_phosphoreum_MAG_01__testmultiplegenomes.RAST.CDS.1085

132. ATP L selenomethione S adenosyltransferase (rxn03264_c0), EC 2.5.1.6
   H2O + ATP + Selenomethionine => Phosphate + PPi + H+ + Se-Adenosylselenomethionine  (cytosol_0)
   Genes: Photobacterium_phosphoreum_MAG_01__testmultiplegenomes.RAST.CDS.776

133. methionyl aminopeptidase (rxn12638_c0)
   H2O + gly-pro-L => Glycine + L-Proline  (cytosol_0)
   Genes: Photobacterium_phosphoreum_MAG_01__testmultiplegenomes.RAST.CDS.517 or Photobacterium_phosphoreum_MAG_01__testmultiplegenomes.RAST.CDS.756 or (Photobacterium_phosphoreum_MAG_01__testmultiplegenomes.RAST.CDS.40 or Photobacterium_phosphoreum_MAG_01__testmultiplegenomes.RAST.CDS.39)

134. phosphatidylglycerol phosphate phosphatase (n-C16:1) (rxn09105_c0), EC 3.1.3.27
   H2O + Phosphatidylglycerophosphate dihexadec-9-enoyl => Phosphate + H+ + Phosphatidylglycerol dihexadec-9-enoyl  (cytosol_0)
   Genes: Photobacterium_phosphoreum_MAG_01__testmultiplegenomes.RAST.CDS.733

135. FACOAL150(anteiso) (rxn05248_c0), EC 6.2.1.3
   ATP + CoA + fa4 => PPi + AMP + fa4coa  (cytosol_0)
   Genes: Photobacterium_phosphoreum_MAG_01__testmultiplegenomes.RAST.CDS.1089

136. isotetradecanoyl-phosphatidate cytidylyltransferase (rxn10222_c0), EC 2.7.7.41
   CTP + 1,2-diisotetradecanoyl-sn-glycerol 3-phosphate => PPi + H+ + CDP-1,2-diisotetradecanoylglycerol  (cytosol_0)
   Genes: Photobacterium_phosphoreum_MAG_01__testmultiplegenomes.RAST.CDS.523

137. isotetradecanoyl-CDPdiacylglycerol-serine O-phosphatidyltransferase (rxn10228_c0), EC 2.7.8.8
   L-Serine + CDP-1,2-diisotetradecanoylglycerol => CMP + 2 H+ + Diisotetradecanoylphosphatidylserine  (cytosol_0)
   Genes: Photobacterium_phosphoreum_MAG_01__testmultiplegenomes.RAST.CDS.471

138. isotetradecanoyl-phosphatidylserine decarboxylase (rxn10234_c0), EC 4.1.1.65
   2 H+ + Diisotetradecanoylphosphatidylserine => CO2 + Diisotetradecanoylphosphatidylethanolamine  (cytosol_0)
   Genes: Photobacterium_phosphoreum_MAG_01__testmultiplegenomes.RAST.CDS.386

139. Undecaprenyl-diphospho-N-acetylmuramoyl-(N-acetylglucosamine)- (rxn03406_c0), EC 6.3.1.2
   ATP + NH3 + Undecaprenyl-diphospho-N-acetylmuramoyl-(N-acetylglucosamine)-L-alanyl-D-glutamyl-L-lysyl-D-alanyl-D-alanine => ADP + Phosphate + H+ + Undecaprenyl-diphospho-N-acetylmuramoyl-(N-acetylglucosamine)-L-alanyl-D-glutaminyl-L-lysyl-D-alanyl-D-alanine  (cytosol_0)
   Genes: Photobacterium_phosphoreum_MAG_01__testmultiplegenomes.RAST.CDS.958

140. 11-methyl-3-hydroxy-dodecanoyl-ACP hydro-lyase (rxn05398_c0), EC 4.2.1.0
   11-methyl-3-hydroxy-dodecanoyl-ACP <=> H2O + 11-methyl-trans-dodec-2-enoyl-ACP  (cytosol_0)
   Genes: Photobacterium_phosphoreum_MAG_01__testmultiplegenomes.RAST.CDS.529

141. RNA transcription (rxn13784_c0)
   => RNA transcription  (cytosol_0)
   Genes: Photobacterium_phosphoreum_MAG_01__testmultiplegenomes.RAST.CDS.358 and Photobacterium_phosphoreum_MAG_01__testmultiplegenomes.RAST.CDS.702 and (Photobacterium_phosphoreum_MAG_01__testmultiplegenomes.RAST.CDS.433 or Photobacterium_phosphoreum_MAG_01__testmultiplegenomes.RAST.CDS.434) and Photobacterium_phosphoreum_MAG_01__testmultiplegenomes.RAST.CDS.1084 and Photobacterium_phosphoreum_MAG_01__testmultiplegenomes.RAST.CDS.873 and (Photobacterium_phosphoreum_MAG_01__testmultiplegenomes.RAST.CDS.434 or Photobacterium_phosphoreum_MAG_01__testmultiplegenomes.RAST.CDS.433)

142. 3-hydroxyacyl-[acyl-carrier-protein] dehydratase (n-C12:1) (rxn07976_c0), EC 4.2.1.61
   (R)-3-hydroxy-cis-dodec-5-enoyl-[acyl-carrier protein] <=> H2O + trans-3-cis-5-dodecenoyl-[acyl-carrier protein]  (cytosol_0)
   Genes: Photobacterium_phosphoreum_MAG_01__testmultiplegenomes.RAST.CDS.529

143. murein D,D-carboxypeptidase (murein5p4p) (periplasm) (rxn08893_c0), EC 3.4.16.4
   H2O + two linked disacharide pentapeptide and tetrapeptide murein units (uncrosslinked, middle of chain) <=> D-Alanine + two linked disacharide tetrapeptide murein units (uncrosslinked, middle of chain)  (cytosol_0)
   Genes: Photobacterium_phosphoreum_MAG_01__testmultiplegenomes.RAST.CDS.1273 or Photobacterium_phosphoreum_MAG_01__testmultiplegenomes.RAST.CDS.658

144. murein D,D-carboxypeptidase (murein5px4p) (periplasm) (rxn08890_c0), EC 3.4.16.4
   H2O + two disacharide linked murein units, pentapeptide crosslinked tetrapeptide (A2pm->D-ala) (middle of chain) <=> D-Alanine + two disacharide linked murein units, tetrapeptide corsslinked tetrapeptide (A2pm->D-ala) (middle of chain)  (cytosol_0)
   Genes: Photobacterium_phosphoreum_MAG_01__testmultiplegenomes.RAST.CDS.658 or Photobacterium_phosphoreum_MAG_01__testmultiplegenomes.RAST.CDS.1273

145. Ferrocytochrome-c:oxygen oxidoreductase (rxn00058_c0), EC 1.7.2.1, 1.9.3.1
   O2 + 4 H+ + 4 Cytochrome c2+ => 2 H2O + 4 Cytochrome c3+  (cytosol_0)
   Genes: Photobacterium_phosphoreum_MAG_01__testmultiplegenomes.RAST.CDS.106 or Photobacterium_phosphoreum_MAG_01__testmultiplegenomes.RAST.CDS.109 or Photobacterium_phosphoreum_MAG_01__testmultiplegenomes.RAST.CDS.107

146. CDP-diacylglycerol synthetase (n-C12:0) (rxn08306_c0), EC 2.7.7.41
   CTP + 1,2-didodecanoyl-sn-glycerol 3-phosphate => PPi + H+ + CDP-1,2-didodecanoylglycerol  (cytosol_0)
   Genes: Photobacterium_phosphoreum_MAG_01__testmultiplegenomes.RAST.CDS.523

147. Phosphatidylserine syntase (n-C12:0) (rxn09205_c0), EC 2.7.8.8
   L-Serine + CDP-1,2-didodecanoylglycerol => CMP + 2 H+ + phosphatidylserine didodecanoyl  (cytosol_0)
   Genes: Photobacterium_phosphoreum_MAG_01__testmultiplegenomes.RAST.CDS.471

148. Phosphatidylserine decarboxylase (n-C12:0) (rxn09197_c0), EC 4.1.1.65
   2 H+ + phosphatidylserine didodecanoyl => CO2 + phosphatidylethanolamine didodecanoyl  (cytosol_0)
   Genes: Photobacterium_phosphoreum_MAG_01__testmultiplegenomes.RAST.CDS.386

149. 14-methyl-3-hydroxy-hexa-decanoyl-ACP hydro-lyase (rxn05381_c0), EC 4.2.1.0
   14-methyl-3-hydroxy-hexa-decanoyl-ACP <=> H2O + 14-methyl-trans-hexa-dec-2-enoyl-ACP  (cytosol_0)
   Genes: Photobacterium_phosphoreum_MAG_01__testmultiplegenomes.RAST.CDS.529

150. aminopeptidase (rxn12643_c0), EC 3.4.13.18
   H2O + Ala-Leu => L-Alanine + L-Leucine  (cytosol_0)
   Genes: Photobacterium_phosphoreum_MAG_01__testmultiplegenomes.RAST.CDS.517 or Photobacterium_phosphoreum_MAG_01__testmultiplegenomes.RAST.CDS.756 or (Photobacterium_phosphoreum_MAG_01__testmultiplegenomes.RAST.CDS.40 or Photobacterium_phosphoreum_MAG_01__testmultiplegenomes.RAST.CDS.39)

151. CTP pyruvate 2 O phosphotransferase (rxn00411_c0), EC 2.7.1.40
   Pyruvate + CTP => Phosphoenolpyruvate + H+ + CDP  (cytosol_0)
   Genes: Photobacterium_phosphoreum_MAG_01__testmultiplegenomes.RAST.CDS.1085

152. 15-methyl-3-hydroxy-hexa-decanoyl-ACP hydro-lyase (rxn05406_c0), EC 4.2.1.0
   15-methyl-3-hydroxy-hexa-decanoyl-ACP <=> H2O + 15-methyl-trans-hexa-dec-2-enoyl-ACP  (cytosol_0)
   Genes: Photobacterium_phosphoreum_MAG_01__testmultiplegenomes.RAST.CDS.529

153. myristoyl-lipoteichoic acid synthesis (n=24), linked, glucose substituted (rxn10299_c0), EC 2.4.1.52
   24 UDP-glucose + Myristoyllipoteichoic acid (n=24), linked, unsubstituted <=> 24 UDP + Myristoyllipoteichoic acid (n=24), linked, glucose substituted  (cytosol_0)
   Genes: Photobacterium_phosphoreum_MAG_01__testmultiplegenomes.RAST.CDS.160

154. FACOAL170(anteiso) (rxn05251_c0), EC 6.2.1.3
   ATP + CoA + fa12 => PPi + AMP + fa12coa  (cytosol_0)
   Genes: Photobacterium_phosphoreum_MAG_01__testmultiplegenomes.RAST.CDS.1089

155. Protein biosynthesis (rxn13782_c0)
   => Protein biosynthesis  (cytosol_0)
   Genes: (Photobacterium_phosphoreum_MAG_01__testmultiplegenomes.RAST.CDS.140 and Photobacterium_phosphoreum_MAG_01__testmultiplegenomes.RAST.CDS.1116 and Photobacterium_phosphoreum_MAG_01__testmultiplegenomes.RAST.CDS.305 and Photobacterium_phosphoreum_MAG_01__testmultiplegenomes.RAST.CDS.306 and Photobacterium_phosphoreum_MAG_01__testmultiplegenomes.RAST.CDS.436 and Photobacterium_phosphoreum_MAG_01__testmultiplegenomes.RAST.CDS.863 and Photobacterium_phosphoreum_MAG_01__testmultiplegenomes.RAST.CDS.862 and Photobacterium_phosphoreum_MAG_01__testmultiplegenomes.RAST.CDS.217 and Photobacterium_phosphoreum_MAG_01__testmultiplegenomes.RAST.CDS.754 and Photobacterium_phosphoreum_MAG_01__testmultiplegenomes.RAST.CDS.872 and Photobacterium_phosphoreum_MAG_01__testmultiplegenomes.RAST.CDS.1264 and Photobacterium_phosphoreum_MAG_01__testmultiplegenomes.RAST.CDS.1081 and Photobacterium_phosphoreum_MAG_01__testmultiplegenomes.RAST.CDS.1117 and Photobacterium_phosphoreum_MAG_01__testmultiplegenomes.RAST.CDS.192 and Photobacterium_phosphoreum_MAG_01__testmultiplegenomes.RAST.CDS.1290 and Photobacterium_phosphoreum_MAG_01__testmultiplegenomes.RAST.CDS.698 and Photobacterium_phosphoreum_MAG_01__testmultiplegenomes.RAST.CDS.243 and (Photobacterium_phosphoreum_MAG_01__testmultiplegenomes.RAST.CDS.771 or Photobacterium_phosphoreum_MAG_01__testmultiplegenomes.RAST.CDS.1249) and Photobacterium_phosphoreum_MAG_01__testmultiplegenomes.RAST.CDS.242 and Photobacterium_phosphoreum_MAG_01__testmultiplegenomes.RAST.CDS.1261 and Photobacterium_phosphoreum_MAG_01__testmultiplegenomes.RAST.CDS.914 and Photobacterium_phosphoreum_MAG_01__testmultiplegenomes.RAST.CDS.1293 and Photobacterium_phosphoreum_MAG_01__testmultiplegenomes.RAST.CDS.33 and Photobacterium_phosphoreum_MAG_01__testmultiplegenomes.RAST.CDS.381 and Photobacterium_phosphoreum_MAG_01__testmultiplegenomes.RAST.CDS.437 and Photobacterium_phosphoreum_MAG_01__testmultiplegenomes.RAST.CDS.518 and Photobacterium_phosphoreum_MAG_01__testmultiplegenomes.RAST.CDS.308 and Photobacterium_phosphoreum_MAG_01__testmultiplegenomes.RAST.CDS.141 and Photobacterium_phosphoreum_MAG_01__testmultiplegenomes.RAST.CDS.666) or Photobacterium_phosphoreum_MAG_01__testmultiplegenomes.RAST.CDS.535 or Photobacterium_phosphoreum_MAG_01__testmultiplegenomes.RAST.CDS.438 or Photobacterium_phosphoreum_MAG_01__testmultiplegenomes.RAST.CDS.435

156. polyphosphate kinase (rxn09176_c0), EC 2.7.4.1
   ATP + Phosphate <=> ADP + PPi  (cytosol_0)
   Genes: Photobacterium_phosphoreum_MAG_01__testmultiplegenomes.RAST.CDS.68

157. phosphatidylglycerol phosphate phosphatase (n-C14:1) (rxn09103_c0), EC 3.1.3.27
   H2O + Phosphatidylglycerophosphate ditetradec-7-enoyl => Phosphate + H+ + Phosphatidylglycerol ditetradec-7-enoyl  (cytosol_0)
   Genes: Photobacterium_phosphoreum_MAG_01__testmultiplegenomes.RAST.CDS.733

158. isoheptadecanoyl-Phosphatidylglycerophosphate phosphohydrolase (rxn10265_c0), EC 3.1.3.27
   H2O + Diisoheptadecanoylphosphatidylglycerophosphate => Phosphate + H+ + Diisoheptadecanoylphosphatidylglycerol  (cytosol_0)
   Genes: Photobacterium_phosphoreum_MAG_01__testmultiplegenomes.RAST.CDS.733

159. CDP-diacylglycerol synthetase (n-C16:1) (rxn08310_c0), EC 2.7.7.41
   CTP + 1,2-dihexadec-9-enoyl-sn-glycerol 3-phosphate => PPi + H+ + CDP-1,2-dihexadec-9-enoylglycerol  (cytosol_0)
   Genes: Photobacterium_phosphoreum_MAG_01__testmultiplegenomes.RAST.CDS.523

160. Phosphatidylserine syntase (n-C16:1) (rxn09209_c0), EC 2.7.8.8
   L-Serine + CDP-1,2-dihexadec-9-enoylglycerol => CMP + 2 H+ + phosphatidylserine dihexadec-9-enoyl  (cytosol_0)
   Genes: Photobacterium_phosphoreum_MAG_01__testmultiplegenomes.RAST.CDS.471

161. Phosphatidylserine decarboxylase (n-C16:1) (rxn09201_c0), EC 4.1.1.65
   2 H+ + phosphatidylserine dihexadec-9-enoyl => CO2 + phosphatidylethanolamine dihexadec-9enoyl  (cytosol_0)
   Genes: Photobacterium_phosphoreum_MAG_01__testmultiplegenomes.RAST.CDS.386

162. anteisopentadecanoyl-phosphatidate cytidylyltransferase (rxn10224_c0), EC 2.7.7.41
   CTP + 1,2-dianteisopentadecanoyl-sn-glycerol 3-phosphate => PPi + H+ + CDP-1,2-dianteisopentadecanoylglycerol  (cytosol_0)
   Genes: Photobacterium_phosphoreum_MAG_01__testmultiplegenomes.RAST.CDS.523

163. anteisopentadecanoyl-CDPdiacylglycerol-serine O-phosphatidyltransferase (rxn10230_c0), EC 2.7.8.8
   L-Serine + CDP-1,2-dianteisopentadecanoylglycerol => CMP + 2 H+ + Dianteisopentadecanoylphosphatidylserine  (cytosol_0)
   Genes: Photobacterium_phosphoreum_MAG_01__testmultiplegenomes.RAST.CDS.471

164. anteisopentadecanoyl-phosphatidylserine decarboxylase (rxn10236_c0), EC 4.1.1.65
   2 H+ + Dianteisopentadecanoylphosphatidylserine => CO2 + Dianteisopentadecanoylphosphatidylethanolamine  (cytosol_0)
   Genes: Photobacterium_phosphoreum_MAG_01__testmultiplegenomes.RAST.CDS.386

165. N-Acetyl-D-glucosamine(anhydrous)N-Acetylmuramyl-tripeptide amidase (rxn08073_c0)
   H2O + N-Acetyl-D-glucosamine(anhydrous)N-Acetylmuramyl-tripeptide <=> L-alanine-D-glutamate-meso-2,6-diaminoheptanedioate + N-Acetyl-D-glucosamine(anhydrous)N-Acetylmuramic acid  (cytosol_0)
   Genes: Photobacterium_phosphoreum_MAG_01__testmultiplegenomes.RAST.CDS.1177 or Photobacterium_phosphoreum_MAG_01__testmultiplegenomes.RAST.CDS.322

166. anhydrous-N-Acetylmuramyl-tripeptide amidase (rxn08123_c0)
   H2O + 1,6-anhydrous-N-Acetylmuramyl-tripeptide <=> L-alanine-D-glutamate-meso-2,6-diaminoheptanedioate + 1,6-anhydrous-N-Acetylmuramate  (cytosol_0)
   Genes: Photobacterium_phosphoreum_MAG_01__testmultiplegenomes.RAST.CDS.1177 or Photobacterium_phosphoreum_MAG_01__testmultiplegenomes.RAST.CDS.322

167. anhydrous-N-Acetylmuramyl-tetrapeptide amidase (rxn08124_c0)
   H2O + 1,6-anhydrous-N-Acetylmuramyl-tetrapeptide <=> L-alanine-D-glutamate-meso-2,6-diaminoheptanedioate-D-alanine + 1,6-anhydrous-N-Acetylmuramate  (cytosol_0)
   Genes: Photobacterium_phosphoreum_MAG_01__testmultiplegenomes.RAST.CDS.1177 or Photobacterium_phosphoreum_MAG_01__testmultiplegenomes.RAST.CDS.322

168. UDP-N-acetylmuramate:L-alanyl-gamma-D-glutamyl-meso-diaminopimelate-D-alanine ligase (rxn09360_c0)
   ATP + UDP-MurNAc + L-alanine-D-glutamate-meso-2,6-diaminoheptanedioate-D-alanine => ADP + Phosphate + H+ + UDP-N-acetylmuramoyl-L-alanyl-D-gamma-glutamyl-meso-2,6-diaminopimelate-D-alanine  (cytosol_0)
   Genes: Photobacterium_phosphoreum_MAG_01__testmultiplegenomes.RAST.CDS.1123

169. Lysophospholipase L2 (2-acylglycerophosphoglycerol, n-C14:1) (rxn08847_c0), EC 3.1.1.5
   H2O + 2-Acyl-sn-glycero-3-phosphoglycerol tetradec-7-enoyl => H+ + Glycerophosphoglycerol + tetradecenoate  (cytosol_0)
   Genes: Photobacterium_phosphoreum_MAG_01__testmultiplegenomes.RAST.CDS.77

170. Adenosine 3 5 bisphosphate 3 phosphohydrolase (rxn00137_c0), EC 3.1.3.7
   H2O + Adenosine 3-5-bisphosphate => Phosphate + AMP  (cytosol_0)
   Genes: Photobacterium_phosphoreum_MAG_01__testmultiplegenomes.RAST.CDS.265 or Photobacterium_phosphoreum_MAG_01__testmultiplegenomes.RAST.CDS.935

171. Poly(glycerol-phosphate) alpha-glucosyltransferase (rxn10193_c0), EC 2.4.1.52
   45 UDP-glucose + Prenol-45n teichoic acid <=> 45 UDP + Prenol-45n teichoic acid-glucose substituted  (cytosol_0)
   Genes: Photobacterium_phosphoreum_MAG_01__testmultiplegenomes.RAST.CDS.160

172. anteisopentadecanoyl-Phosphatidylglycerophosphate phosphohydrolase (rxn10269_c0), EC 3.1.3.27
   H2O + Dianteisopentadecanoylphosphatidylglycerophosphate => Phosphate + H+ + Dianteisopentadecanoylphosphatidylglycerol  (cytosol_0)
   Genes: Photobacterium_phosphoreum_MAG_01__testmultiplegenomes.RAST.CDS.733

173. anteisoheptadecanoyl-phosphatidate cytidylyltransferase (rxn10221_c0), EC 2.7.7.41
   CTP + 1,2-dianteisoheptadecanoyl-sn-glycerol 3-phosphate => PPi + H+ + CDP-1,2-dianteisoheptadecanoylglycerol  (cytosol_0)
   Genes: Photobacterium_phosphoreum_MAG_01__testmultiplegenomes.RAST.CDS.523

174. anteisoheptadecanoyl-CDPdiacylglycerol-serine O-phosphatidyltransferase (rxn10227_c0), EC 2.7.8.8
   L-Serine + CDP-1,2-dianteisoheptadecanoylglycerol => CMP + 2 H+ + Dianteisoheptadecanoylphosphatidylserine  (cytosol_0)
   Genes: Photobacterium_phosphoreum_MAG_01__testmultiplegenomes.RAST.CDS.471

175. anteisoheptadecanoyl-phosphatidylserine decarboxylase (rxn10233_c0), EC 4.1.1.65
   2 H+ + Dianteisoheptadecanoylphosphatidylserine => CO2 + Dianteisoheptadecanoylphosphatidylethanolamine  (cytosol_0)
   Genes: Photobacterium_phosphoreum_MAG_01__testmultiplegenomes.RAST.CDS.386

176. 3-hydroxyacyl-[acyl-carrier-protein] dehydratase (n-C18:0) (rxn07979_c0), EC 4.2.1.61
   R-3-Hydroxyoctadecanoyl-acyl-carrierprotein- <=> H2O + trans-octadec-2-enoyl-[acyl-carrier protein]  (cytosol_0)
   Genes: Photobacterium_phosphoreum_MAG_01__testmultiplegenomes.RAST.CDS.529

177. anteisoheptadecanoyl-Phosphatidylglycerophosphate phosphohydrolase (rxn10266_c0), EC 3.1.3.27
   H2O + Dianteisoheptadecanoylphosphatidylglycerophosphate => Phosphate + H+ + Dianteisoheptadecanoylphosphatidylglycerol  (cytosol_0)
   Genes: Photobacterium_phosphoreum_MAG_01__testmultiplegenomes.RAST.CDS.733

178. 10-methyl-3-hydroxy-dodecanoyl-ACP hydro-lyase (rxn05373_c0), EC 4.2.1.0
   10-methyl-3-hydroxy-dodecanoyl-ACP <=> H2O + 10-methyl-trans-dodec-2-enoyl-ACP  (cytosol_0)
   Genes: Photobacterium_phosphoreum_MAG_01__testmultiplegenomes.RAST.CDS.529

179. phosphatidylglycerol phosphate phosphatase (n-C14:0) (rxn09102_c0), EC 3.1.3.27
   H2O + Phosphatidylglycerophosphate ditetradecanoyl => Phosphate + H+ + Phosphatidylglycerol ditetradecanoyl  (cytosol_0)
   Genes: Photobacterium_phosphoreum_MAG_01__testmultiplegenomes.RAST.CDS.733

180. rxn04132 (rxn04132_c0)
   H2O + 5-Hydroxyisourate => CO2 + H+ + (R)-Allantoin  (cytosol_0)
   Genes: unknown gene

181. nitric oxide, NAD(P)H2:oxygen oxidoreductase (rxn03990_c0), EC 1.14.12.17
   NADH + 2 O2 + 2 NO => NAD + H+ + 2 Nitrate  (cytosol_0)
   Genes: Photobacterium_phosphoreum_MAG_01__testmultiplegenomes.RAST.CDS.312

182. Lysophospholipase L2 (2-acylglycerophosphoethanolamine, n-C14:1) (rxn08840_c0), EC 3.1.1.5
   H2O + 2-Acyl-sn-glycero-3-phosphoethanolamine tetradec-7-enoyl => H+ + Glycerophosphoethanolamine + tetradecenoate  (cytosol_0)
   Genes: Photobacterium_phosphoreum_MAG_01__testmultiplegenomes.RAST.CDS.77

183. FACOAL140(ISO) (rxn05247_c0), EC 6.2.1.3
   ATP + CoA + fa1 => PPi + AMP + fa1coa  (cytosol_0)
   Genes: Photobacterium_phosphoreum_MAG_01__testmultiplegenomes.RAST.CDS.1089

184. isotetradecanoyl-lipoteichoic acid synthesis (n=24), linked, glucose substituted (rxn10303_c0), EC 2.4.1.52
   24 UDP-glucose + Isotetradecanoyllipoteichoic acid (n=24), linked, unsubstituted <=> 24 UDP + Isotetradecanoyllipoteichoic acid (n=24), linked, glucose substituted  (cytosol_0)
   Genes: Photobacterium_phosphoreum_MAG_01__testmultiplegenomes.RAST.CDS.160

185. phosphatidylglycerol phosphate phosphatase (n-C14:0) (rxn09101_c0), EC 3.1.3.27
   H2O + Phosphatidylglycerophosphate didodecanoyl => Phosphate + H+ + Phosphatidylglycerol didodecanoyl  (cytosol_0)
   Genes: Photobacterium_phosphoreum_MAG_01__testmultiplegenomes.RAST.CDS.733

186. trans-Octodec-2-enoyl-ACP hydro-lyase (rxn05462_c0), EC 4.2.1.0
   3-Hydroxyoctodecanoyl-ACP <=> H2O + trans-Octodec-2-enoyl-ACP  (cytosol_0)
   Genes: Photobacterium_phosphoreum_MAG_01__testmultiplegenomes.RAST.CDS.529

187. isotetradecanoyl-Phosphatidylglycerophosphate phosphohydrolase (rxn10267_c0), EC 3.1.3.27
   H2O + Diisotetradecanoylphosphatidylglycerophosphate => Phosphate + H+ + Diisotetradecanoylphosphatidylglycerol  (cytosol_0)
   Genes: Photobacterium_phosphoreum_MAG_01__testmultiplegenomes.RAST.CDS.733

188. CDP-diacylglycerol synthetase (n-C16:0) (rxn08309_c0), EC 2.7.7.41
   CTP + 1,2-dihexadecanoyl-sn-glycerol 3-phosphate => PPi + H+ + CDP-1,2-dihexadecanoylglycerol  (cytosol_0)
   Genes: Photobacterium_phosphoreum_MAG_01__testmultiplegenomes.RAST.CDS.523

189. Phosphatidylserine syntase (n-C16:0) (rxn09208_c0), EC 2.7.8.8
   L-Serine + CDP-1,2-dihexadecanoylglycerol => CMP + 2 H+ + phosphatidylserine dihexadecanoyl  (cytosol_0)
   Genes: Photobacterium_phosphoreum_MAG_01__testmultiplegenomes.RAST.CDS.471

190. Phosphatidylserine decarboxylase (n-C16:0) (rxn09200_c0), EC 4.1.1.65
   2 H+ + phosphatidylserine dihexadecanoyl => CO2 + phosphatidylethanolamine dihexadecanoyl  (cytosol_0)
   Genes: Photobacterium_phosphoreum_MAG_01__testmultiplegenomes.RAST.CDS.386

191. nitric oxide, NADPH2:oxygen oxidoreductase (rxn03991_c0), EC 1.14.12.17
   NADPH + 2 O2 + 2 NO => NADP + H+ + 2 Nitrate  (cytosol_0)
   Genes: Photobacterium_phosphoreum_MAG_01__testmultiplegenomes.RAST.CDS.312

192. PPTT (rxn03892_c0), EC 2.5.1.-, 2.5.1.33
   Isopentenyldiphosphate + pendp => PPi + H+ + all-trans-Hexaprenyl diphosphate  (cytosol_0)
   Genes: Photobacterium_phosphoreum_MAG_01__testmultiplegenomes.RAST.CDS.1118

193. trans-hexaprenyltranstransferase (rxn03891_c0), EC 2.5.1.-, 2.5.1.30
   Isopentenyldiphosphate + all-trans-Hexaprenyl diphosphate => PPi + H+ + all-trans-Heptaprenyl diphosphate  (cytosol_0)
   Genes: Photobacterium_phosphoreum_MAG_01__testmultiplegenomes.RAST.CDS.1118

194. FACOAL170(ISO) (rxn05252_c0), EC 6.2.1.3
   ATP + CoA + fa11 => PPi + AMP + fa11coa  (cytosol_0)
   Genes: Photobacterium_phosphoreum_MAG_01__testmultiplegenomes.RAST.CDS.1089

195. 4-methyl-3-hydroxy-hexanoyl-ACP hydro-lyase (rxn05361_c0), EC 4.2.1.0
   4-methyl-3-hydroxy-hexanoyl-ACP <=> H2O + 4-methyl-trans-hex-2-enoyl-ACP  (cytosol_0)
   Genes: Photobacterium_phosphoreum_MAG_01__testmultiplegenomes.RAST.CDS.529

196. isohexadecanoyl-lipoteichoic acid synthesis (n=24), linked, glucose substituted (rxn10306_c0), EC 2.4.1.52
   24 UDP-glucose + Isohexadecanoyllipoteichoic acid (n=24), linked, unsubstituted <=> 24 UDP + Isohexadecanoyllipoteichoic acid (n=24), linked, glucose substituted  (cytosol_0)
   Genes: Photobacterium_phosphoreum_MAG_01__testmultiplegenomes.RAST.CDS.160

197. FACOAL150(ISO) (rxn05249_c0), EC 6.2.1.3
   ATP + CoA + fa3 => PPi + AMP + fa3coa  (cytosol_0)
   Genes: Photobacterium_phosphoreum_MAG_01__testmultiplegenomes.RAST.CDS.1089

198. isopentadecanoyl-phosphatidate cytidylyltransferase (rxn10223_c0), EC 2.7.7.41
   CTP + 1,2-diisopentadecanoyl-sn-glycerol 3-phosphate => PPi + H+ + CDP-1,2-diisopentadecanoylglycerol  (cytosol_0)
   Genes: Photobacterium_phosphoreum_MAG_01__testmultiplegenomes.RAST.CDS.523

199. isopentadecanoyl-CDPdiacylglycerol-serine O-phosphatidyltransferase (rxn10229_c0), EC 2.7.8.8
   L-Serine + CDP-1,2-diisopentadecanoylglycerol => CMP + 2 H+ + Diisopentadecanoylphosphatidylserine  (cytosol_0)
   Genes: Photobacterium_phosphoreum_MAG_01__testmultiplegenomes.RAST.CDS.471

200. isopentadecanoyl-phosphatidylserine decarboxylase (rxn10235_c0), EC 4.1.1.65
   2 H+ + Diisopentadecanoylphosphatidylserine => CO2 + Diisopentadecanoylphosphatidylethanolamine  (cytosol_0)
   Genes: Photobacterium_phosphoreum_MAG_01__testmultiplegenomes.RAST.CDS.386

201. Lysophospholipase L2 (2-acylglycerophosphotidate, n-C14:1) (rxn08819_c0), EC 3.1.1.5
   H2O + 2-tetradec-7-enoyl-sn-glycerol 3-phosphate => 2 H+ + Glycerol-3-phosphate + tetradecenoate  (cytosol_0)
   Genes: Photobacterium_phosphoreum_MAG_01__testmultiplegenomes.RAST.CDS.77

202. murein D,D-endopeptidase (murein4px4px4p) (periplasm) (rxn08898_c0)
   H2O + three disacharide linked murein units (tetrapeptide crosslinked tetrapeptide (A2pm->D-ala) & tetrapeptide corsslinked tetrapeptide (A2pm->D-ala)) (middle of chain) <=> three disacharide linked murein units (tetrapeptide crosslinked tetrapeptide (A2pm->D-ala), one uncrosslinked tetrapaptide) (middle of chain)  (cytosol_0)
   Genes: Photobacterium_phosphoreum_MAG_01__testmultiplegenomes.RAST.CDS.1273 or Photobacterium_phosphoreum_MAG_01__testmultiplegenomes.RAST.CDS.658

203. Gp4G hydrolase (rxn08667_c0)
   H2O + GppppG <=> 2 GDP  (cytosol_0)
   Genes: Photobacterium_phosphoreum_MAG_01__testmultiplegenomes.RAST.CDS.1110

204. Undecaprenyl-diphospho-N-acetylmuramoyl-(N-acetylglucosamine)- (rxn03409_c0), EC 6.3.1.2
   ATP + NH3 + Undecaprenyl-diphospho-N-acetylmuramoyl--N-acetylglucosamine-L-ala-D-glu-meso-2-6-diaminopimeloyl-D-ala-D-ala => ADP + Phosphate + H+ + Undecaprenyl-diphospho-N-acetylmuramoyl-(N-acetylglucosamine)-L-alanyl-D-glutaminyl-meso-2,6-diaminopimeloyl-D-alanyl-D-alanine  (cytosol_0)
   Genes: Photobacterium_phosphoreum_MAG_01__testmultiplegenomes.RAST.CDS.958

205. rxn04133 (rxn04133_c0)
   H2O + 5-Hydroxyisourate => CO2 + H+ + Allantoin  (cytosol_0)
   Genes: unknown gene

206. 3-hydroxyacyl-[acyl-carrier-protein] dehydratase (n-C14:1) (rxn07977_c0), EC 4.2.1.61
   (R)-3-hydroxy-cis-myristol-7-eoyl-[acyl-carrier protein] <=> H2O + trans-3-cis-7-myristoleoyl-[acyl-carrier protein]  (cytosol_0)
   Genes: Photobacterium_phosphoreum_MAG_01__testmultiplegenomes.RAST.CDS.529

207. phosphatidylglycerol phosphate phosphatase (n-C16:0) (rxn09104_c0), EC 3.1.3.27
   H2O + Phosphatidylglycerophosphate dihexadecanoyl => Phosphate + H+ + Phosphatidylglycerol dihexadecanoyl  (cytosol_0)
   Genes: Photobacterium_phosphoreum_MAG_01__testmultiplegenomes.RAST.CDS.733

208. phosphatidylglycerol phosphate phosphatase (n-C18:1) (rxn09107_c0), EC 3.1.3.27
   H2O + Phosphatidylglycerophosphate dioctadec-11-enoyl => Phosphate + H+ + Phosphatidylglycerol dioctadec-11-enoyl  (cytosol_0)
   Genes: Photobacterium_phosphoreum_MAG_01__testmultiplegenomes.RAST.CDS.733

209. stearoyl-lipoteichoic acid synthesis (n=24), linked, glucose substituted (rxn10300_c0), EC 2.4.1.52
   24 UDP-glucose + Stearoyllipoteichoic acid (n=24), linked, unsubstituted <=> 24 UDP + Stearoyllipoteichoic acid (n=24), linked, glucose substituted  (cytosol_0)
   Genes: Photobacterium_phosphoreum_MAG_01__testmultiplegenomes.RAST.CDS.160

210. isopentadecanoyl-Phosphatidylglycerophosphate phosphohydrolase (rxn10268_c0), EC 3.1.3.27
   H2O + Diisopentadecanoylphosphatidylglycerophosphate => Phosphate + H+ + Diisopentadecanoylphosphatidylglycerol  (cytosol_0)
   Genes: Photobacterium_phosphoreum_MAG_01__testmultiplegenomes.RAST.CDS.733

211. 4-amino-2-methyl-5-phosphomethylpyrimidine synthetase (rxn08131_c0)
   H2O + NAD + AIR <=> NADH + 2 Formate + 4 H+ + 4-Amino-5-phosphomethyl-2-methylpyrimidine  (cytosol_0)
   Genes: Photobacterium_phosphoreum_MAG_01__testmultiplegenomes.RAST.CDS.1012

212. isoheptadecanoyl-phosphatidate cytidylyltransferase (rxn10220_c0), EC 2.7.7.41
   CTP + 1,2-diisoheptadecanoyl-sn-glycerol 3-phosphate => PPi + H+ + CDP-1,2-diisoheptadecanoylglycerol  (cytosol_0)
   Genes: Photobacterium_phosphoreum_MAG_01__testmultiplegenomes.RAST.CDS.523

213. isoheptadecanoyl-CDPdiacylglycerol-serine O-phosphatidyltransferase (rxn10226_c0), EC 2.7.8.8
   L-Serine + CDP-1,2-diisoheptadecanoylglycerol => CMP + 2 H+ + Diisoheptadecanoylphosphatidylserine  (cytosol_0)
   Genes: Photobacterium_phosphoreum_MAG_01__testmultiplegenomes.RAST.CDS.471

214. isoheptadecanoyl-phosphatidylserine decarboxylase (rxn10232_c0), EC 4.1.1.65
   2 H+ + Diisoheptadecanoylphosphatidylserine => CO2 + Diisoheptadecanoylphosphatidylethanolamine  (cytosol_0)
   Genes: Photobacterium_phosphoreum_MAG_01__testmultiplegenomes.RAST.CDS.386

215. polyphosphate kinase (rxn00104_c0), EC 2.7.4.1
   ATP + PPi + H+ <=> ADP + Triphosphate  (cytosol_0)
   Genes: Photobacterium_phosphoreum_MAG_01__testmultiplegenomes.RAST.CDS.68

216. Triphosphate phosphohydrolase (rxn00106_c0), EC 3.6.1.1, 3.6.1.25
   H2O + Triphosphate => Phosphate + PPi + 2 H+  (cytosol_0)
   Genes: Photobacterium_phosphoreum_MAG_01__testmultiplegenomes.RAST.CDS.1069

217. rxn42230_c0, EC 2.5.1.17
   2 ATP + Reduced-Flavoproteins + 2 Cbi(II) <=> 3 H+ + 2 Triphosphate + 2 Adenosyl cobinamide + Oxidized-Flavoproteins  (cytosol_0)
   Genes: Photobacterium_phosphoreum_MAG_01__testmultiplegenomes.RAST.CDS.876

218. Nucleoside triphosphate pyrophosphorylase (dttp) (rxn09014_c0), EC 3.6.1.-
   H2O + TTP => PPi + 2 H+ + dTMP  (cytosol_0)
   Genes: Photobacterium_phosphoreum_MAG_01__testmultiplegenomes.RAST.CDS.366

219. (S)-2-Aceto-2-hydroxybutanoate pyruvate-lyase (carboxylating) (rxn03194_c0), EC 2.2.1.6
   2-Oxobutyrate + 2-Hydroxyethyl-ThPP <=> TPP + 2-Aceto-2-hydroxybutanoate  (cytosol_0)
   Genes: (Photobacterium_phosphoreum_MAG_01__testmultiplegenomes.RAST.CDS.1087 or Photobacterium_phosphoreum_MAG_01__testmultiplegenomes.RAST.CDS.902 or Photobacterium_phosphoreum_MAG_01__testmultiplegenomes.RAST.CDS.1044) and (Photobacterium_phosphoreum_MAG_01__testmultiplegenomes.RAST.CDS.1088 or Photobacterium_phosphoreum_MAG_01__testmultiplegenomes.RAST.CDS.1043 or Photobacterium_phosphoreum_MAG_01__testmultiplegenomes.RAST.CDS.903)

220. 4-(phosphonooxy)threonine:NAD oxidoreductase (rxn11663_c0), EC 1.1.1.262
   NAD + 4-(Phosphonooxy)-threonine => NADH + CO2 + 3-Amino-2-oxopropyl phosphate  (cytosol_0)
   Genes: Photobacterium_phosphoreum_MAG_01__testmultiplegenomes.RAST.CDS.1107

221. RXN-13329 (rxn23589_c0)
   NH3 + Glyoxalate => H2O + Iminoglycine  (cytosol_0)
   Genes: unknown gene

222. enterobactin Fe(III) binding (spontaneous) (rxn08502_e0)
   Enterobactin + fe3 => Fe-enterochlin  (extracellular_0)
   Genes: unknown gene

223. LPS heptose kinase I (LPS core synthesis) (rxn08708_c0)
   heptosyl-heptosyl-kdo2-lipidA + ATP => 4 H+ + ADP + phospho-heptosyl-heptosyl-kdo2-lipidA  (cytosol_0)
   Genes: unknown gene

224. heptosyltransferase III (LPS core synthesis) (rxn08712_c0)
   ADP-L-glycero-D-manno-heptose + phospho-heptosyl-heptosyl-kdo2-lipidA => heptosyl-phospho-heptosyl-heptosyl-kdo2-lipidA + ADP  (cytosol_0)
   Genes: unknown gene

225. LPS heptose kinase II (LPS core synthesis) (rxn08709_c0)
   ATP + heptosyl-phospho-heptosyl-heptosyl-kdo2-lipidA => phospho-heptosyl-phospho-heptosyl-heptosyl-kdo2-lipidA + H+ + ADP  (cytosol_0)
   Genes: unknown gene

226. 3-deoxy-D-manno-octulosonic acid transferase III (LPS core biosynthesis) (rxn08954_c0)
   phospho-heptosyl-phospho-heptosyl-heptosyl-kdo2-lipidA + CMP-KDO => kdo-phospho-heptosyl-phospho-heptosyl-heptosyl-kdo2-lipidA + H+ + CMP  (cytosol_0)
   Genes: unknown gene

227. rhamnosyltransferase I (LPS core biosynthesis) (rxn09225_c0)
   dTDP-rhamnose + kdo-phospho-heptosyl-phospho-heptosyl-heptosyl-kdo2-lipidA + 4 H+ => inner core oligosaccharide lipid A + dTDP  (cytosol_0)
   Genes: unknown gene

228. glucosyltransferase I (LPS core synthesis) (rxn08618_c0)
   UDP-glucose + inner core oligosaccharide lipid A => glucosyl-inner core oligosaccharide lipid A + 4 H+ + UDP  (cytosol_0)
   Genes: unknown gene

229. galactosyltransferase I (LPS core synthesis) (rxn08583_c0)
   UDP-glucose + glucosyl-inner core oligosaccharide lipid A => UDP + galactosyl-glucosyl-inner core oligosaccharide lipid A  (cytosol_0)
   Genes: unknown gene

230. glucosyltransferase II (LPS core synthesis) (rxn08619_c0)
   galactosyl-glucosyl-inner core oligosaccharide lipid A + UDP-glucose => UDP + glucosyl-galactosyl-glucosyl-inner core oligosaccharide lipid A  (cytosol_0)
   Genes: unknown gene

231. glucosyltransferase III (LPS core synthesis) (rxn08620_c0)
   glucosyl-galactosyl-glucosyl-inner core oligosaccharide lipid A + UDP-glucose => glucosyl-glucosyl-galactosyl-glucosyl-inner core oligosaccharide lipid A + UDP  (cytosol_0)
   Genes: unknown gene

232. heptosyltransferase IV (LPS core synthesis) (rxn08713_c0)
   ADP-L-glycero-D-manno-heptose + glucosyl-glucosyl-galactosyl-glucosyl-inner core oligosaccharide lipid A => core oligosaccharide lipid A + ADP  (cytosol_0)
   Genes: unknown gene

233. O-Succinylbenzoyl-CoA 1,4-dihydroxy-2-naphthoate-lyase (rxn02898_c0), EC 4.1.3.36
   Succinylbenzoyl-CoA => CoA + 1-4-Dihydroxy-2-naphthoate  (cytosol_0)
   Genes: unknown gene

234. 2C methyl D erythritol 2 4 cyclodiphosphate dehydratase (rxn05293_c0)
   2-C-methyl-D-erythritol2-4-cyclodiphosphate + NADH + H+ => H2O + NAD + 1-Hydroxy-2-methyl-2-butenyl 4-diphosphate  (cytosol_0)
   Genes: unknown gene

235. diacylglycerol kinase (n-C18:0) (rxn08299_c0), EC 2.7.1.107
   ATP + 1,2-Diacyl-sn-glycerol dioctadecanoyl => 1,2-dioctadecanoyl-sn-glycerol 3-phosphate + ADP  (cytosol_0)
   Genes: unknown gene

236. CDP-diacylglycerol synthetase (n-C18:0) (rxn08311_c0), EC 2.7.7.41
   CTP + 1,2-dioctadecanoyl-sn-glycerol 3-phosphate => PPi + H+ + CDP-1,2-dioctadecanoylglycerol  (cytosol_0)
   Genes: Photobacterium_phosphoreum_MAG_01__testmultiplegenomes.RAST.CDS.523

237. Phosphatidylserine syntase (n-C18:0) (rxn09210_c0), EC 2.7.8.8
   L-Serine + CDP-1,2-dioctadecanoylglycerol => CMP + 2 H+ + phosphatidylserine dioctadecanoyl  (cytosol_0)
   Genes: Photobacterium_phosphoreum_MAG_01__testmultiplegenomes.RAST.CDS.471

238. Phosphatidylserine decarboxylase (n-C18:0) (rxn09202_c0), EC 4.1.1.65
   2 H+ + phosphatidylserine dioctadecanoyl => CO2 + phosphatidylethanolamine dioctadecanoyl  (cytosol_0)
   Genes: Photobacterium_phosphoreum_MAG_01__testmultiplegenomes.RAST.CDS.386

239. diaminopimelate dehydrogenase (rxn10484_c0)
   tetrahydrodipicolinate + NADPH + 2 H+ + NH3 => NADP + meso-2,6-Diaminopimelate  (cytosol_0)
   Genes: unknown gene

240. biotin-carboxyl-carrier-protein:carbon-dioxide ligase (ADP-forming) (rxn06672_c0), EC 6.3.4.14
   ATP + H2CO3 + Holo-[carboxylase] => ADP + Phosphate + H+ + Carboxybiotin-carboxyl-carrier protein  (cytosol_0)
   Genes: Photobacterium_phosphoreum_MAG_01__testmultiplegenomes.RAST.CDS.410 and Photobacterium_phosphoreum_MAG_01__testmultiplegenomes.RAST.CDS.474 and Photobacterium_phosphoreum_MAG_01__testmultiplegenomes.RAST.CDS.409

241. Acetyl-CoA:carbon-dioxide ligase (ADP-forming) (rxn06673_c0), EC 6.4.1.2
   Acetyl-CoA + Carboxybiotin-carboxyl-carrier protein => Malonyl-CoA + Holo-[carboxylase]  (cytosol_0)
   Genes: Photobacterium_phosphoreum_MAG_01__testmultiplegenomes.RAST.CDS.534 and Photobacterium_phosphoreum_MAG_01__testmultiplegenomes.RAST.CDS.615

242. reduced riboflavin NAD plus oxidoreductase (rxn08521_c0), EC 1.5.1.30, 1.5.1.41
   NADH + 2 H+ + Riboflavin <=> NAD + Reduced riboflavin  (cytosol_0)
   Genes: Photobacterium_phosphoreum_MAG_01__testmultiplegenomes.RAST.CDS.814

243. reduced-riboflavin:NADP+ oxidoreductase (rxn03976_c0), EC 1.5.1.30, 1.5.1.41
   NADP + Reduced riboflavin <=> NADPH + 2 H+ + Riboflavin  (cytosol_0)
   Genes: Photobacterium_phosphoreum_MAG_01__testmultiplegenomes.RAST.CDS.814

244. guanylate kinase (GMP:dATP) (rxn09562_c0)
   H+ + dATP + GMP <=> GDP + dADP  (cytosol_0)
   Genes: Photobacterium_phosphoreum_MAG_01__testmultiplegenomes.RAST.CDS.131

245. NAD kinase (dATP) (rxn10057_c0), EC 2.7.1.23
   NADP + dADP + H+ => dATP + NAD  (cytosol_0)
   Genes: unknown gene